Coenzyme A biosynthesis in Simiduia agarivorans SA1 = DSM 21679

Class: Cofactor biosynthesis. Proteins placed by automatic annotation (unreviewed entries).

Sub-pathway: CoA from (R)-pantothenate
Step 1 of 5: pantothenate kinase (EC 2.7.1.33). Genes: coaX (M5M_09245, K4KJ19)
  (R)-pantothenate + ATP = (R)-4'-phosphopantothenate + ADP + H(+) [RHEA:16373]
Step 3 of 5: phosphopantothenoylcysteine decarboxylase (EC 4.1.1.36); phosphopantothenate--cysteine ligase (CTP) (EC 6.3.2.5). Genes: coaBC (M5M_12805, K4KNN9)
  N-[(R)-4-phosphopantothenoyl]-L-cysteine + H(+) = (R)-4'-phosphopantetheine + CO2 [RHEA:16793]
  (R)-4'-phosphopantothenate + L-cysteine + CTP = N-[(R)-4-phosphopantothenoyl]-L-cysteine + CMP + diphosphate + H(+) [RHEA:19397]
Step 4 of 5: pantetheine-phosphate adenylyltransferase (EC 2.7.7.3). Genes: coaD (M5M_12870, K4KL46)
  (R)-4'-phosphopantetheine + ATP + H(+) = 3'-dephospho-CoA + diphosphate [RHEA:19801]
Step 5 of 5: dephospho-CoA kinase (EC 2.7.1.24). Genes: coaE (M5M_17870, K4L3F0)
  3'-dephospho-CoA + ATP = ADP + CoA + H(+) [RHEA:18245]
